Organism: Equus caballus

Receptors in cell-cell communication lists:
ADGRG6: listed by ConnectomeDB2025; inferred from the human pair; PMID 25118328
DDR1: listed by ConnectomeDB2025; inferred from the human pair; PMID 9659900
DDR2: listed by ConnectomeDB2025; inferred from the human pair; PMID 9659900
ITGA2: listed by ConnectomeDB2025; inferred from the human pair; PMID 10381815, 12123670
ITGB1: listed by ConnectomeDB2025; inferred from the human pair; PMID 10381815, 12123670

Ligand: COL4A6